# Alanine, aspartate and glutamate metabolism - Thermincola carboxydiphila
KEGG pathway tjr00250
Organism: Thermincola carboxydiphila (Prokaryotes > Bacteria > Clostridia > Thermincola)
Derived from the reference map by orthology, which does not show that the pathway is active here.
Class: Metabolism > Amino acid metabolism

Reactions
- L-Glutamate <=> Ammonia + 2-Oxoglutarate. L-Glutamate + NADP+ + H2O <=> 2-Oxoglutarate + Ammonia + NADPH + H+ (R00248, EC 1.4.1.13). Catalysed by glutamate synthase (NADPH) small chain: TherJR_1707.
- L-Glutamine + 2-Oxoglutarate => L-Glutamate. 2 L-Glutamate + NADP+ <=> L-Glutamine + 2-Oxoglutarate + NADPH + H+ (R00114, EC 1.4.1.13). Catalysed by glutamate synthase (NADPH) small chain: TherJR_1707.
- L-Glutamate => L-Glutamine. ATP + L-Glutamate + Ammonia <=> ADP + Orthophosphate + L-Glutamine (R00253, EC 6.3.1.2). Catalysed by glutamine synthetase: TherJR_0709, TherJR_0710.
- L-Glutamine => Ammonia + L-Glutamate. L-Glutamine + H2O <=> L-Glutamate + Ammonia (R00256, EC 6.3.5.5). Catalysed by carbamoyl-phosphate synthase large subunit: TherJR_0352, TherJR_1830; carbamoyl-phosphate synthase small subunit: TherJR_1831.
- L-Glutamine => Carbamoyl phosphate. 2 ATP + L-Glutamine + HCO3- + H2O <=> 2 ADP + Orthophosphate + L-Glutamate + Carbamoyl phosphate (R00575, EC 6.3.5.5). Catalysed by carbamoyl-phosphate synthase large subunit: TherJR_0352, TherJR_1830; carbamoyl-phosphate synthase small subunit: TherJR_1831.
- L-Glutamine => D-Glucosamine 6-phosphate. L-Glutamine + D-Fructose 6-phosphate <=> L-Glutamate + D-Glucosamine 6-phosphate (R00768, EC 2.6.1.16). Catalysed by glutamine---fructose-6-phosphate transaminase (isomerizing): TherJR_0380.
- L-Glutamine => 5-Phosphoribosylamine. 5-Phosphoribosylamine + Diphosphate + L-Glutamate <=> L-Glutamine + 5-Phospho-alpha-D-ribose 1-diphosphate + H2O (R01072, EC 2.4.2.14). Catalysed by amidophosphoribosyltransferase: TherJR_0827.
- L-Aspartate <=> Oxaloacetate. L-Aspartate + 2-Oxoglutarate <=> Oxaloacetate + L-Glutamate (R00355, EC 2.6.1.1). Catalysed by aspartate aminotransferase: TherJR_2387.
- L-Aspartate => Oxaloacetate. L-Aspartate + H2O + Oxygen <=> Oxaloacetate + Ammonia + Hydrogen peroxide (R00357, EC 1.4.3.16). Catalysed by L-aspartate oxidase: TherJR_0218.
- L-Aspartate <=> L-Asparagine. ATP + L-Aspartate + L-Glutamine + H2O <=> AMP + Diphosphate + L-Asparagine + L-Glutamate (R00578, EC 6.3.5.4). Catalysed by asparagine synthase (glutamine-hydrolysing): TherJR_0665.
- L-Aspartate => N6-(1,2-Dicarboxyethyl)-AMP. GTP + IMP + L-Aspartate <=> GDP + Orthophosphate + N6-(1,2-Dicarboxyethyl)-AMP (R01135, EC 6.3.4.4). Catalysed by adenylosuccinate synthase: TherJR_2971.
- N6-(1,2-Dicarboxyethyl)-AMP => Fumarate. N6-(1,2-Dicarboxyethyl)-AMP <=> Fumarate + AMP (R01083, EC 4.3.2.2). Catalysed by adenylosuccinate lyase: TherJR_0825.
- L-Aspartate => N-Carbamoyl-L-aspartate. Carbamoyl phosphate + L-Aspartate <=> Orthophosphate + N-Carbamoyl-L-aspartate (R01397, EC 2.1.3.2). Catalysed by aspartate carbamoyltransferase catalytic subunit: TherJR_1833.
- L-Aspartate => N-(L-Arginino)succinate. ATP + L-Citrulline + L-Aspartate <=> AMP + Diphosphate + N-(L-Arginino)succinate (R01954, EC 6.3.4.5). Catalysed by argininosuccinate synthase: TherJR_0354.
- N-(L-Arginino)succinate => Fumarate. N-(L-Arginino)succinate <=> Fumarate + L-Arginine (R01086, EC 4.3.2.1). Catalysed by argininosuccinate lyase: TherJR_0356.
